# Protein homeostasis > ubiquitin-proteasome system > ubiquitin-fold protein deconjugation > RUB deconjugation > COP9 signalosome complex

Organism: Zea mays
Source: MapMan bin assignment (MapMan store resource 537)

Protein homeostasis > ubiquitin-proteasome system > ubiquitin-fold protein deconjugation > RUB deconjugation > COP9 signalosome complex > component CSN1 (1):
- LOC100283343 (uncharacterized LOC100283343)

Protein homeostasis > ubiquitin-proteasome system > ubiquitin-fold protein deconjugation > RUB deconjugation > COP9 signalosome complex > component CSN2 (2):
- LOC100283498 (COP9 signalosome complex subunit 2)
- LOC103634653 (COP9 signalosome complex subunit 2)

Protein homeostasis > ubiquitin-proteasome system > ubiquitin-fold protein deconjugation > RUB deconjugation > COP9 signalosome complex > component CSN3 (2):
- LOC100283125 (uncharacterized LOC100283125)
- LOC103630847 (COP9 signalosome complex subunit 3)

Protein homeostasis > ubiquitin-proteasome system > ubiquitin-fold protein deconjugation > RUB deconjugation > COP9 signalosome complex > component CSN4 (1):
LOC100192688

Protein homeostasis > ubiquitin-proteasome system > ubiquitin-fold protein deconjugation > RUB deconjugation > COP9 signalosome complex > component CSN5 (1):
- LOC100283276 (COP9 signalosome complex subunit 5b)

Protein homeostasis > ubiquitin-proteasome system > ubiquitin-fold protein deconjugation > RUB deconjugation > COP9 signalosome complex > component CSN6 (2):
- LOC100283126 (uncharacterized LOC100283126)
- LOC100284689 (COP9 signalosome complex subunit 6a)

Protein homeostasis > ubiquitin-proteasome system > ubiquitin-fold protein deconjugation > RUB deconjugation > COP9 signalosome complex > component CSN7 (4):
LOC100191376, Zm00001d004607, LOC100284717, Zm00001d020231

Protein homeostasis > ubiquitin-proteasome system > ubiquitin-fold protein deconjugation > RUB deconjugation > COP9 signalosome complex > component CSN8 (2):
LOC100273709, LOC100280950

Identifier: 19.2.3.3.1
Parent bin: Protein homeostasis > ubiquitin-proteasome system > ubiquitin-fold protein deconjugation > RUB deconjugation
Child terms with annotated genes: Protein homeostasis > ubiquitin-proteasome system > ubiquitin-fold protein deconjugation > RUB deconjugation > COP9 signalosome complex > component CSN1 (1); Protein homeostasis > ubiquitin-proteasome system > ubiquitin-fold protein deconjugation > RUB deconjugation > COP9 signalosome complex > component CSN2 (2); Protein homeostasis > ubiquitin-proteasome system > ubiquitin-fold protein deconjugation > RUB deconjugation > COP9 signalosome complex > component CSN3 (2); Protein homeostasis > ubiquitin-proteasome system > ubiquitin-fold protein deconjugation > RUB deconjugation > COP9 signalosome complex > component CSN4 (1); Protein homeostasis > ubiquitin-proteasome system > ubiquitin-fold protein deconjugation > RUB deconjugation > COP9 signalosome complex > component CSN5 (1); Protein homeostasis > ubiquitin-proteasome system > ubiquitin-fold protein deconjugation > RUB deconjugation > COP9 signalosome complex > component CSN6 (2); Protein homeostasis > ubiquitin-proteasome system > ubiquitin-fold protein deconjugation > RUB deconjugation > COP9 signalosome complex > component CSN7 (4); Protein homeostasis > ubiquitin-proteasome system > ubiquitin-fold protein deconjugation > RUB deconjugation > COP9 signalosome complex > component CSN8 (2)
